# Fatty acid biosynthesis - Candida dubliniensis
KEGG pathway cdu00061
Organism: Candida dubliniensis (Eukaryotes > Fungi > Ascomycetes > Pichiomycetes)
Derived from the reference map by orthology, which does not show that the pathway is active here.
Class: Metabolism > Lipid metabolism

[Fatty acid biosynthesis, elongation (module M00083, complete in this genome)]
(1) Acetyl-[acyl-carrier protein] + Malonyl-[acyl-carrier protein] => Acetoacetyl-[acp]. Acetyl-[acyl-carrier protein] + Malonyl-[acyl-carrier protein] <=> Acetoacetyl-[acp] + CO2 + Acyl-carrier protein (R04355, EC 2.3.1.179, 2.3.1.86). Catalysed by fatty acid synthase subunit alpha, fungi type: CD36_84800; 3-oxoacyl-[acyl-carrier-protein] synthase II: CD36_85040.
(2) Acetoacetyl-[acp] <=> (3R)-3-Hydroxybutanoyl-[acyl-carrier protein]. (3R)-3-Hydroxybutanoyl-[acyl-carrier protein] + NADP+ <=> Acetoacetyl-[acp] + NADPH + H+ (R04533, EC 1.1.1.100, 2.3.1.86). Catalysed by 3-oxoacyl-[acyl-carrier protein] reductase: CD36_25810; fatty acid synthase subunit alpha, fungi type: CD36_84800.
(3) (3R)-3-Hydroxybutanoyl-[acyl-carrier protein] <=> But-2-enoyl-[acyl-carrier protein]. (3R)-3-Hydroxybutanoyl-[acyl-carrier protein] <=> But-2-enoyl-[acyl-carrier protein] + H2O (R04428, EC 2.3.1.86, 4.2.1.-). Catalysed by fatty acid synthase subunit beta, fungi type: FAS1 (CD36_50220); 3-hydroxyacyl-thioester dehydratase, fungi type: CD36_43050.
(4) But-2-enoyl-[acyl-carrier protein] <=> Butyryl-[acp]. Butyryl-[acp] + NADP+ <=> But-2-enoyl-[acyl-carrier protein] + NADPH + H+ (R04430, EC 2.3.1.86, 1.3.1.-). Catalysed by fatty acid synthase subunit beta, fungi type: FAS1; mitochondrial enoyl-[acyl-carrier protein] reductase / trans-2-enoyl-CoA reductase: CD36_80180, CD36_11010.
(5) Butyryl-[acp] + Malonyl-[acyl-carrier protein] => 3-Oxohexanoyl-[acp]. Butyryl-[acp] + Malonyl-[acyl-carrier protein] <=> 3-Oxohexanoyl-[acp] + CO2 + Acyl-carrier protein (R04952, EC 2.3.1.179, 2.3.1.86). Catalysed by fatty acid synthase subunit alpha, fungi type: CD36_84800; 3-oxoacyl-[acyl-carrier-protein] synthase II: CD36_85040.
(6) 3-Oxohexanoyl-[acp] <=> (3R)-3-Hydroxyhexanoyl-[acyl-carrier protein]. (3R)-3-Hydroxyhexanoyl-[acyl-carrier protein] + NADP+ <=> 3-Oxohexanoyl-[acp] + NADPH + H+ (R04953, EC 1.1.1.100, 2.3.1.86). Catalysed by 3-oxoacyl-[acyl-carrier protein] reductase: CD36_25810; fatty acid synthase subunit alpha, fungi type: CD36_84800.
(7) (3R)-3-Hydroxyhexanoyl-[acyl-carrier protein] <=> trans-Hex-2-enoyl-[acp]. (3R)-3-Hydroxyhexanoyl-[acyl-carrier protein] <=> trans-Hex-2-enoyl-[acp] + H2O (R04954, EC 2.3.1.86, 4.2.1.-). Catalysed by fatty acid synthase subunit beta, fungi type: FAS1; 3-hydroxyacyl-thioester dehydratase, fungi type: CD36_43050.
(8) trans-Hex-2-enoyl-[acp] <=> Hexanoyl-[acp]. Hexanoyl-[acp] + NADP+ <=> trans-Hex-2-enoyl-[acp] + NADPH + H+ (R04956, EC 2.3.1.86, 1.3.1.-). Catalysed by fatty acid synthase subunit beta, fungi type: FAS1; mitochondrial enoyl-[acyl-carrier protein] reductase / trans-2-enoyl-CoA reductase: CD36_80180, CD36_11010.
(9) Hexanoyl-[acp] + Malonyl-[acyl-carrier protein] => 3-Oxooctanoyl-[acp]. Hexanoyl-[acp] + Malonyl-[acyl-carrier protein] <=> 3-Oxooctanoyl-[acp] + CO2 + Acyl-carrier protein (R04957, EC 2.3.1.179, 2.3.1.86). Catalysed by fatty acid synthase subunit alpha, fungi type: CD36_84800; 3-oxoacyl-[acyl-carrier-protein] synthase II: CD36_85040.
(10) 3-Oxooctanoyl-[acp] <=> (3R)-3-Hydroxyoctanoyl-[acyl-carrier protein]. (3R)-3-Hydroxyoctanoyl-[acyl-carrier protein] + NADP+ <=> 3-Oxooctanoyl-[acp] + NADPH + H+ (R04536, EC 1.1.1.100, 2.3.1.86). Catalysed by 3-oxoacyl-[acyl-carrier protein] reductase: CD36_25810; fatty acid synthase subunit alpha, fungi type: CD36_84800.
(11) (3R)-3-Hydroxyoctanoyl-[acyl-carrier protein] <=> trans-Oct-2-enoyl-[acp]. (3R)-3-Hydroxyoctanoyl-[acyl-carrier protein] <=> trans-Oct-2-enoyl-[acp] + H2O (R04537, EC 2.3.1.86, 4.2.1.-). Catalysed by fatty acid synthase subunit beta, fungi type: FAS1; 3-hydroxyacyl-thioester dehydratase, fungi type: CD36_43050.
(12) trans-Oct-2-enoyl-[acp] <=> Octanoyl-[acp]. Octanoyl-[acp] + NADP+ <=> trans-Oct-2-enoyl-[acp] + NADPH + H+ (R04959, EC 2.3.1.86, 1.3.1.-). Catalysed by fatty acid synthase subunit beta, fungi type: FAS1; mitochondrial enoyl-[acyl-carrier protein] reductase / trans-2-enoyl-CoA reductase: CD36_80180, CD36_11010.
(13) Octanoyl-[acp] + Malonyl-[acyl-carrier protein] => 3-Oxodecanoyl-[acp]. Octanoyl-[acp] + Malonyl-[acyl-carrier protein] <=> 3-Oxodecanoyl-[acp] + CO2 + Acyl-carrier protein (R04960, EC 2.3.1.179, 2.3.1.86). Catalysed by fatty acid synthase subunit alpha, fungi type: CD36_84800; 3-oxoacyl-[acyl-carrier-protein] synthase II: CD36_85040.
(14) 3-Oxodecanoyl-[acp] <=> (3R)-3-Hydroxydecanoyl-[acyl-carrier protein]. (3R)-3-Hydroxydecanoyl-[acyl-carrier protein] + NADP+ <=> 3-Oxodecanoyl-[acp] + NADPH (R04534, EC 1.1.1.100, 2.3.1.86). Catalysed by 3-oxoacyl-[acyl-carrier protein] reductase: CD36_25810; fatty acid synthase subunit alpha, fungi type: CD36_84800.
(15) (3R)-3-Hydroxydecanoyl-[acyl-carrier protein] <=> trans-Dec-2-enoyl-[acp]. (3R)-3-Hydroxydecanoyl-[acyl-carrier protein] <=> trans-Dec-2-enoyl-[acp] + H2O (R04535, EC 2.3.1.86, 4.2.1.-). Catalysed by fatty acid synthase subunit beta, fungi type: FAS1; 3-hydroxyacyl-thioester dehydratase, fungi type: CD36_43050.
(16) trans-Dec-2-enoyl-[acp] <=> Decanoyl-[acp]. Decanoyl-[acp] + NADP+ <=> trans-Dec-2-enoyl-[acp] + NADPH + H+ (R04962, EC 2.3.1.86, 1.3.1.-). Catalysed by fatty acid synthase subunit beta, fungi type: FAS1; mitochondrial enoyl-[acyl-carrier protein] reductase / trans-2-enoyl-CoA reductase: CD36_80180, CD36_11010.
(17) Decanoyl-[acp] + Malonyl-[acyl-carrier protein] => 3-Oxododecanoyl-[acp]. Decanoyl-[acp] + Malonyl-[acyl-carrier protein] <=> 3-Oxododecanoyl-[acp] + CO2 + Acyl-carrier protein (R04963, EC 2.3.1.179, 2.3.1.86). Catalysed by fatty acid synthase subunit alpha, fungi type: CD36_84800; 3-oxoacyl-[acyl-carrier-protein] synthase II: CD36_85040.
(18) 3-Oxododecanoyl-[acp] <=> (3R)-3-Hydroxydodecanoyl-[acyl-carrier protein]. (3R)-3-Hydroxydodecanoyl-[acyl-carrier protein] + NADP+ <=> 3-Oxododecanoyl-[acp] + NADPH + H+ (R04964, EC 1.1.1.100, 2.3.1.86). Catalysed by 3-oxoacyl-[acyl-carrier protein] reductase: CD36_25810; fatty acid synthase subunit alpha, fungi type: CD36_84800.
(19) (3R)-3-Hydroxydodecanoyl-[acyl-carrier protein] <=> trans-Dodec-2-enoyl-[acp]. (3R)-3-Hydroxydodecanoyl-[acyl-carrier protein] <=> trans-Dodec-2-enoyl-[acp] + H2O (R04965, EC 2.3.1.86, 4.2.1.-). Catalysed by fatty acid synthase subunit beta, fungi type: FAS1; 3-hydroxyacyl-thioester dehydratase, fungi type: CD36_43050.
(20) trans-Dodec-2-enoyl-[acp] <=> Dodecanoyl-[acyl-carrier protein]. Dodecanoyl-[acyl-carrier protein] + NADP+ <=> trans-Dodec-2-enoyl-[acp] + NADPH + H+ (R04725, EC 2.3.1.86, 1.3.1.-). Catalysed by fatty acid synthase subunit beta, fungi type: FAS1; mitochondrial enoyl-[acyl-carrier protein] reductase / trans-2-enoyl-CoA reductase: CD36_80180, CD36_11010.
(21) Dodecanoyl-[acyl-carrier protein] + Malonyl-[acyl-carrier protein] => 3-Oxotetradecanoyl-[acp]. Dodecanoyl-[acyl-carrier protein] + Malonyl-[acyl-carrier protein] <=> 3-Oxotetradecanoyl-[acp] + CO2 + Acyl-carrier protein (R04726, EC 2.3.1.179, 2.3.1.86). Catalysed by fatty acid synthase subunit alpha, fungi type: CD36_84800; 3-oxoacyl-[acyl-carrier-protein] synthase II: CD36_85040.
(22) 3-Oxotetradecanoyl-[acp] <=> (3R)-3-Hydroxytetradecanoyl-[acyl-carrier protein]. (3R)-3-Hydroxytetradecanoyl-[acyl-carrier protein] + NADP+ <=> 3-Oxotetradecanoyl-[acp] + NADPH + H+ (R04566, EC 1.1.1.100, 2.3.1.86). Catalysed by 3-oxoacyl-[acyl-carrier protein] reductase: CD36_25810; fatty acid synthase subunit alpha, fungi type: CD36_84800.
(23) (3R)-3-Hydroxytetradecanoyl-[acyl-carrier protein] <=> trans-Tetradec-2-enoyl-[acp]. (3R)-3-Hydroxytetradecanoyl-[acyl-carrier protein] <=> trans-Tetradec-2-enoyl-[acp] + H2O (R04568, EC 2.3.1.86, 4.2.1.-). Catalysed by fatty acid synthase subunit beta, fungi type: FAS1; 3-hydroxyacyl-thioester dehydratase, fungi type: CD36_43050.
(24) trans-Tetradec-2-enoyl-[acp] <=> Tetradecanoyl-[acp]. Tetradecanoyl-[acp] + NADP+ <=> trans-Tetradec-2-enoyl-[acp] + NADPH + H+ (R04967, EC 2.3.1.86, 1.3.1.-). Catalysed by fatty acid synthase subunit beta, fungi type: FAS1; mitochondrial enoyl-[acyl-carrier protein] reductase / trans-2-enoyl-CoA reductase: CD36_80180, CD36_11010.
(25) Tetradecanoyl-[acp] + Malonyl-[acyl-carrier protein] => 3-Oxohexadecanoyl-[acp]. Tetradecanoyl-[acp] + Malonyl-[acyl-carrier protein] <=> 3-Oxohexadecanoyl-[acp] + CO2 + Acyl-carrier protein (R04968, EC 2.3.1.179, 2.3.1.86). Catalysed by fatty acid synthase subunit alpha, fungi type: CD36_84800; 3-oxoacyl-[acyl-carrier-protein] synthase II: CD36_85040.
(26) 3-Oxohexadecanoyl-[acp] <=> (3R)-3-Hydroxypalmitoyl-[acyl-carrier protein]. (3R)-3-Hydroxypalmitoyl-[acyl-carrier protein] + NADP+ <=> 3-Oxohexadecanoyl-[acp] + NADPH + H+ (R04543, EC 1.1.1.100, 2.3.1.86). Catalysed by 3-oxoacyl-[acyl-carrier protein] reductase: CD36_25810; fatty acid synthase subunit alpha, fungi type: CD36_84800.
(27) (3R)-3-Hydroxypalmitoyl-[acyl-carrier protein] <=> trans-Hexadec-2-enoyl-[acp]. (3R)-3-Hydroxypalmitoyl-[acyl-carrier protein] <=> trans-Hexadec-2-enoyl-[acp] + H2O (R04544, EC 2.3.1.86, 4.2.1.-). Catalysed by fatty acid synthase subunit beta, fungi type: FAS1; 3-hydroxyacyl-thioester dehydratase, fungi type: CD36_43050.
(28) trans-Hexadec-2-enoyl-[acp] <=> Hexadecanoyl-[acp]. Hexadecanoyl-[acp] + NADP+ <=> trans-Hexadec-2-enoyl-[acp] + NADPH + H+ (R04970, EC 2.3.1.86, 1.3.1.-). Catalysed by fatty acid synthase subunit beta, fungi type: FAS1; mitochondrial enoyl-[acyl-carrier protein] reductase / trans-2-enoyl-CoA reductase: CD36_80180, CD36_11010.

[Fatty acid biosynthesis, initiation (module M00082, complete in this genome)]
(1) Acetyl-CoA <=> Malonyl-CoA. ATP + Acetyl-CoA + HCO3- <=> ADP + Orthophosphate + Malonyl-CoA (R00742, EC 6.4.1.2). Catalysed by acetyl-CoA carboxylase / biotin carboxylase 1: CD36_25740.
(2) Malonyl-CoA => Malonyl-[acyl-carrier protein]. Malonyl-CoA + Acyl-carrier protein <=> CoA + Malonyl-[acyl-carrier protein] (R01626, EC 2.3.1.39, 2.3.1.86). Catalysed by [acyl-carrier-protein] S-malonyltransferase: CD36_31050; fatty acid synthase subunit beta, fungi type: FAS1.
(3) From the substrate of step 1: Acetyl-CoA => Acetyl-[acyl-carrier protein]. Acetyl-CoA + Acyl-carrier protein <=> CoA + Acetyl-[acyl-carrier protein] (R01624, EC 2.3.1.86). Catalysed by fatty acid synthase subunit beta, fungi type: FAS1.
(4) Acetyl-[acyl-carrier protein] + Malonyl-[acyl-carrier protein] => Acetoacetyl-[acp]. Reaction R04355 (CD36_84800, CD36_85040), as in step 1 of module M00083.

[Further reactions]
* Hexadecanoic acid => Palmitoyl-CoA. ATP + Hexadecanoic acid + CoA <=> AMP + Palmitoyl-CoA + Diphosphate (R01280, EC 6.2.1.3). Catalysed by long-chain-fatty-acid---CoA ligase: CD36_82800, CD36_35160, CD36_73850, CD36_85910, ScFAA2 (CD36_20470).
* Acyl-[acyl-carrier protein] + Malonyl-[acyl-carrier protein] => 3-Oxoacyl-[acyl-carrier protein]. Acyl-[acyl-carrier protein] + Malonyl-[acyl-carrier protein] <=> 3-Oxoacyl-[acyl-carrier protein] + CO2 + Acyl-carrier protein (R02768, EC 2.3.1.179). Catalysed by 3-oxoacyl-[acyl-carrier-protein] synthase II: CD36_85040.
* 3-Oxoacyl-[acyl-carrier protein] <=> (3R)-3-Hydroxyacyl-[acyl-carrier protein]. (3R)-3-Hydroxyacyl-[acyl-carrier protein] + NADP+ <=> 3-Oxoacyl-[acyl-carrier protein] + NADPH + H+ (R02767, EC 1.1.1.100). Catalysed by 3-oxoacyl-[acyl-carrier protein] reductase: CD36_25810.
* (3R)-3-Hydroxyacyl-[acyl-carrier protein] <=> trans-2,3-Dehydroacyl-[acyl-carrier protein]. (3R)-3-Hydroxyacyl-[acyl-carrier protein] <=> trans-2,3-Dehydroacyl-[acyl-carrier protein] + H2O (R10208, EC 4.2.1.-). Catalysed by 3-hydroxyacyl-thioester dehydratase, fungi type: CD36_43050.
* trans-2,3-Dehydroacyl-[acyl-carrier protein] <=> Acyl-[acyl-carrier protein]. Acyl-[acyl-carrier protein] + NADP+ <=> trans-2,3-Dehydroacyl-[acyl-carrier protein] + NADPH + H+ (R01404, EC 1.3.1.-). Catalysed by fatty acid synthase subunit beta, fungi type: FAS1; mitochondrial enoyl-[acyl-carrier protein] reductase / trans-2-enoyl-CoA reductase: CD36_80180, CD36_11010.
* Hexadecanoyl-[acp] + Malonyl-[acyl-carrier protein] => 3-Oxostearoyl-[acp]. Hexadecanoyl-[acp] + Malonyl-[acyl-carrier protein] <=> 3-Oxostearoyl-[acp] + Acyl-carrier protein + CO2 (R07762, EC 2.3.1.179). Catalysed by 3-oxoacyl-[acyl-carrier-protein] synthase II: CD36_85040.
* 3-Oxostearoyl-[acp] <=> (3R)-3-Hydroxyoctadecanoyl-[acyl-carrier protein]. 3-Oxostearoyl-[acp] + NADPH + H+ <=> (3R)-3-Hydroxyoctadecanoyl-[acyl-carrier protein] + NADP+ (R07763, EC 1.1.1.100). Catalysed by 3-oxoacyl-[acyl-carrier protein] reductase: CD36_25810.
* Hexadecanoyl-[acp] => Palmitoyl-CoA. Hexadecanoyl-[acp] + CoA <=> Palmitoyl-CoA + Acyl-carrier protein (R10700, EC 2.3.1.86). Catalysed by fatty acid synthase subunit beta, fungi type: FAS1.
* Long-chain fatty acid => Long-chain acyl-CoA. ATP + Long-chain fatty acid + CoA <=> AMP + Diphosphate + Long-chain acyl-CoA (R00390, EC 6.2.1.3). Catalysed by long-chain-fatty-acid---CoA ligase: CD36_82800, CD36_35160, CD36_73850, CD36_85910, ScFAA2.
* Malonyl-CoA + Acetyl-CoA => Long-chain acyl-CoA. Acetyl-CoA + n Malonyl-CoA + 2n NADPH + 4n H+ <=> Long-chain acyl-CoA + n CoA + n CO2 + 2n NADP+ + n H2O (R05190, EC 2.3.1.86). Catalysed by fatty acid synthase subunit alpha, fungi type: CD36_84800; fatty acid synthase subunit beta, fungi type: FAS1.

[Other genes on the map]
* CD36_05730: acyl carrier protein, mitochondrial precursor, putative [K03955]
* CD36_18680: NADH-ubiquinone oxidoreductase subunit, putative [K03955]

[Modules complete in this genome]
* beta-Oxidation, acyl-CoA synthesis (M00086)
* Fatty acid biosynthesis, initiation (M00082)
* Fatty acid biosynthesis, elongation (M00083)
* Fatty acid biosynthesis in mitochondria, fungi (M00874)
